Escherichia coli Nissle 1917: enzymatic reactions outside pathways, EC 4.2

Source: ECOL316435-WGSCyc

Reactions:
- a (3R)-3-hydroxypimeloyl-[acp] methyl ester <=> an enoylpimeloyl-[acp] methyl ester + H2O (EC 4.2.1.59; RXN-11481)
   enzyme: 3-hydroxydecanoyl-[ACP] dehydratase, encoded by GNBM-4612
   enzyme: 3-hydroxydecanoyl-[acyl-carrier-protein] dehydratase, encoded by GNBM-2027
- carbonic acid <=> H2O + CO2 (EC 4.2.1.1; CARBODEHYDRAT-RXN)
   enzyme: Carbonic anhydrase, encoded by GNBM-3732
   enzyme: carbonic anhydrase, family 3, encoded by GNBM-4369
- (R)-3-hydroxy-cis-vacc-11-enoyl-[acp] <=> a (2-trans-11-cis)-vaccen-2-enoyl-[acp] + H2O (EC 4.2.1.59; RXN-9557)
   enzyme: 3-hydroxydecanoyl-[acyl-carrier-protein] dehydratase, encoded by GNBM-2027
   enzyme: 3-hydroxydecanoyl-[ACP] dehydratase, encoded by GNBM-4612
- trans-Δ2-decenoyl-CoA + H2O => (S)-3-hydroxydecanoyl-CoA (EC 4.2.1.17; RXN-13616)
   enzyme: Enoyl-CoA hydratase, encoded by GNBM-3655, GNBM-340
- a (3R)-3-hydroxyglutaryl-[acp] methyl ester <=> an enoylglutaryl-[acp] methyl ester + H2O (EC 4.2.1.59; RXN-11477)
   enzyme: 3-hydroxydecanoyl-[acyl-carrier-protein] dehydratase, encoded by GNBM-2027
   enzyme: 3-hydroxydecanoyl-[ACP] dehydratase, encoded by GNBM-4612
- dihydroxyacetone phosphate <=> methylglyoxal + phosphate (EC 4.2.3.3; METHGLYSYN-RXN)
   enzyme: Methylglyoxal synthase, encoded by GNBM-2037
- (2R,3S)-3-isopropylmalate <=> (2S)-2-isopropylmalate (EC 4.2.1.33; RXN-13163)
   enzyme: 3-isopropylmalate dehydratase small subunit, encoded by GNBM-3076
   enzyme: 3-isopropylmalate dehydratase large subunit, encoded by GNBM-3075
- 3-(4-hydroxyphenyl)-3-hydroxy-propionyl-CoA <=> 4-coumaroyl-CoA + H2O (EC 4.2.1.17; RXN-11244)
   enzyme: Enoyl-CoA hydratase, encoded by GNBM-3655, GNBM-340
- a DNA containing an apurinic/apyrimidinic site <=> a 5'-phosphopolynucleotide + a 3'-terminal unsaturated sugar (EC 4.2.99.18; 4.2.99.18-RXN)
   enzyme: Endonuclease III, encoded by GNBM-663
- (1S,2R)-1-C-(indol-3-yl)glycerol 3-phosphate + L-serine <=> L-tryptophan + H2O + D-glyceraldehyde 3-phosphate (EC 4.2.1.20; TRYPSYN-RXN)
   enzyme: Tryptophan synthase beta chain, encoded by GNBM-2541
   enzyme: Tryptophan synthase alpha chain, encoded by GNBM-2540
- OPC4-3-hydroxyacyl-CoA <=> OPC4-trans-2-enoyl-CoA + H2O (EC 4.2.1.17; RXN-10705)
   enzyme: Enoyl-CoA hydratase, encoded by GNBM-3655, GNBM-340
- citrate <=> D-threo-isocitrate (EC 4.2.1.3; RXN-14047)
   enzyme: aconitate hydratase, encoded by GNBM-2557
   enzyme: Aconitate hydratase 2, encoded by GNBM-3740
- a (3R)-3-hydroxyacyl-CoA <=> a cis-2-enoyl-CoA + H2O (EC 4.2.1.17; RXN-7838)
   enzyme: Enoyl-CoA hydratase, encoded by GNBM-340, GNBM-3655
- a damaged DNA pyrimidine <=> an apyrimidinic site in DNA (EC 4.2.99.18; RXN0-2601)
   enzyme: Endonuclease III, encoded by GNBM-663
- L-tartrate <=> oxaloacetate + H2O (EC 4.2.1.32; LTARTDEHYDRA-RXN)
   enzyme: L(+)-tartrate dehydratase beta subunit, encoded by GNBM-1272
   enzyme: L(+)-tartrate dehydratase alpha subunit, encoded by GNBM-1271
- a pectate <=> a pectate + 4-(4-deoxy-α-D-galact-4-enuronosyl)-D-galacturonate (EC 4.2.2.9; 4.2.2.9-RXN)
   enzyme: Exopolygalacturonate lyase, encoded by GNBM-4392
- OPC6-3-hydroxyacyl-CoA <=> OPC6-trans-2-enoyl-CoA + H2O (EC 4.2.1.17; RXN-10704)
   enzyme: Enoyl-CoA hydratase, encoded by GNBM-3655, GNBM-340
- OPC8-3-hydroxyacyl-CoA <=> OPC8-trans-2-enoyl-CoA + H2O (EC 4.2.1.17; RXN-10697)
   enzyme: Enoyl-CoA hydratase, encoded by GNBM-340, GNBM-3655
- 4-(4-deoxy-α-D-galact-4-enuronosyl)-D-galacturonate <=> 2 (4S,5R)-4,5-dihydroxy-2,6-dioxohexanoate (EC 4.2.2.6; OLIGOGALACTURONIDE-LYASE-RXN)
   enzyme: Oligogalacturonate lyase, encoded by GNBM-4397
